# Pyruvate metabolism - Acinetobacter haemolyticus
KEGG pathway ahl00620
Organism: Acinetobacter haemolyticus (Prokaryotes > Bacteria > other Gammaproteobacteria > Acinetobacter)
Projected from a reference pathway through KEGG orthologs, so not all of it need apply to this organism.
Class: Metabolism > Carbohydrate metabolism

## Pyruvate oxidation, pyruvate => acetyl-CoA (module M00307, complete in this genome)
1. Pyruvate + Thiamin diphosphate => 2-(alpha-Hydroxyethyl)thiamine diphosphate. Pyruvate + Thiamin diphosphate <=> 2-(alpha-Hydroxyethyl)thiamine diphosphate + CO2 (R00014, EC 1.2.4.1). Catalysed by pyruvate dehydrogenase E1 component: AHTJS_00755.
2. 2-(alpha-Hydroxyethyl)thiamine diphosphate + Enzyme N6-(lipoyl)lysine <=> [Dihydrolipoyllysine-residue acetyltransferase] S-acetyldihydrolipoyllysine + Thiamin diphosphate (R03270, EC 1.2.4.1). Catalysed by pyruvate dehydrogenase E1 component: AHTJS_00755.
3. [Dihydrolipoyllysine-residue acetyltransferase] S-acetyldihydrolipoyllysine <=> Acetyl-CoA + Enzyme N6-(dihydrolipoyl)lysine. Acetyl-CoA + Enzyme N6-(dihydrolipoyl)lysine <=> CoA + [Dihydrolipoyllysine-residue acetyltransferase] S-acetyldihydrolipoyllysine (R02569, EC 2.3.1.12). Catalysed by pyruvate dehydrogenase E2 component (dihydrolipoyllysine-residue acetyltransferase): AHTJS_00760.
  Alternative to steps 1-3: Pyruvate => Acetyl-CoA. Pyruvate + CoA + NAD+ <=> Acetyl-CoA + CO2 + NADH + H+ (R00209, EC 1.2.1.104). Catalysed by pyruvate dehydrogenase E1 component: AHTJS_00755; dihydrolipoyl dehydrogenase: AHTJS_04040; pyruvate dehydrogenase E2 component (dihydrolipoyllysine-residue acetyltransferase): AHTJS_00760.
4. Enzyme N6-(dihydrolipoyl)lysine <=> Enzyme N6-(lipoyl)lysine. Enzyme N6-(dihydrolipoyl)lysine + NAD+ <=> Enzyme N6-(lipoyl)lysine + NADH + H+ (R07618, EC 1.8.1.4). Catalysed by dihydrolipoyl dehydrogenase: AHTJS_04040.

## Phosphate acetyltransferase-acetate kinase pathway, acetyl-CoA => acetate (module M00579, complete in this genome)
1. Acetyl-CoA <=> Acetyl phosphate. Acetyl-CoA + Orthophosphate <=> CoA + Acetyl phosphate (R00230, EC 2.3.1.8). Catalysed by phosphate acetyltransferase: AHTJS_02520.
2. Acetyl phosphate <=> Acetate. ATP + Acetate <=> ADP + Acetyl phosphate (R00315, EC 2.7.2.1). Catalysed by acetate kinase: AHTJS_02525.

## CAM (Crassulacean acid metabolism), dark (module M00168, complete in this genome)
1. Phosphoenolpyruvate + CO2 => Oxaloacetate. Orthophosphate + Oxaloacetate <=> H2O + Phosphoenolpyruvate + CO2 (R00345, EC 4.1.1.31). Catalysed by phosphoenolpyruvate carboxylase: AHTJS_00180.
2. Oxaloacetate <=> (S)-Malate. (S)-Malate + NAD+ <=> Oxaloacetate + NADH + H+ (R00342, EC 1.1.1.37). Catalysed by malate dehydrogenase: AHTJS_14070.

## Further reactions
  (S)-Malate <=> Pyruvate + CO2. (S)-Malate + NADP+ <=> Pyruvate + CO2 + NADPH + H+ (R00216, EC 1.1.1.40). Catalysed by malate dehydrogenase (oxaloacetate-decarboxylating)(NADP+): AHTJS_10105.
  Pyruvate <=> Phosphoenolpyruvate. ATP + Pyruvate + H2O <=> AMP + Phosphoenolpyruvate + Orthophosphate (R00199, EC 2.7.9.2). Catalysed by pyruvate, water dikinase: AHTJS_09790.
  Acetate <=> Acetyl adenylate. ATP + Acetate <=> Diphosphate + Acetyl adenylate (R00316, EC 6.2.1.1). Catalysed by acetyl-CoA synthetase: AHTJS_16240, AHTJS_00850.
  Acetyl adenylate <=> Acetyl-CoA. Acetyl adenylate + CoA <=> AMP + Acetyl-CoA (R00236, EC 6.2.1.1). Catalysed by acetyl-CoA synthetase: AHTJS_16240, AHTJS_00850.
  Acetyl-CoA => Acetoacetyl-CoA. 2 Acetyl-CoA <=> CoA + Acetoacetyl-CoA (R00238, EC 2.3.1.9). Catalysed by acetyl-CoA C-acetyltransferase: AHTJS_03265, AHTJS_07930, AHTJS_06795, AHTJS_03195.
  Acetyl-CoA => (S)-Malate. (S)-Malate + CoA <=> Acetyl-CoA + H2O + Glyoxylate (R00472, EC 2.3.3.9). Catalysed by malate synthase: AHTJS_08560.
  (S)-Malate <=> Pyruvate. (S)-Malate + NAD+ <=> Pyruvate + CO2 + NADH + H+ (R00214, EC 1.1.1.38). Catalysed by malate dehydrogenase (oxaloacetate-decarboxylating): AHTJS_11675.
  Acetate <=> Acetyl-CoA. Succinyl-CoA + Acetate <=> Acetyl-CoA + Succinate (R10343, EC 2.8.3.18). Catalysed by succinyl-CoA:acetate CoA-transferase: AHTJS_01130.
  Acetyl-CoA => Malonyl-CoA. ATP + Acetyl-CoA + HCO3- <=> ADP + Orthophosphate + Malonyl-CoA (R00742, EC 6.4.1.2). Catalysed by acetyl-CoA carboxylase, biotin carboxylase subunit: AHTJS_07200; acetyl-CoA carboxylase carboxyl transferase subunit alpha: AHTJS_13045; acetyl-CoA carboxylase carboxyl transferase subunit beta: AHTJS_03115; acetyl-CoA carboxylase biotin carboxyl carrier protein: AHTJS_07205; acetyl-CoA/propionyl-CoA/long-chain acyl-CoA carboxylase, biotin carboxylase, biotin carboxyl carrier protein: AHTJS_06490.
  Acetyl-CoA => alpha-Isopropylmalate. alpha-Isopropylmalate + CoA <=> Acetyl-CoA + 3-Methyl-2-oxobutanoic acid + H2O (R01213, EC 2.3.3.13). Catalysed by 2-isopropylmalate synthase: AHTJS_02450.
  Oxaloacetate <=> Phosphoenolpyruvate. GTP + Oxaloacetate <=> GDP + Phosphoenolpyruvate + CO2 (R00431, EC 4.1.1.32). Catalysed by phosphoenolpyruvate carboxykinase (GTP): AHTJS_11470.
  Oxaloacetate <=> Phosphoenolpyruvate. ITP + Oxaloacetate <=> IDP + Phosphoenolpyruvate + CO2 (R00726, EC 4.1.1.32). Catalysed by phosphoenolpyruvate carboxykinase (GTP): AHTJS_11470.
  (S)-Malate <=> Fumarate. (S)-Malate <=> Fumarate + H2O (R01082, EC 4.2.1.2). Catalysed by fumarate hydratase, class I: AHTJS_02500; fumarate hydratase, class II: AHTJS_07345.
  (S)-Malate <=> Oxaloacetate. (S)-Malate + FAD <=> Oxaloacetate + FADH2 (R01257, EC 1.1.5.4). Catalysed by malate dehydrogenase (quinone): AHTJS_12680.
  Ethanol <=> Acetaldehyde. Ethanol + NADP+ <=> Acetaldehyde + NADPH + H+ (R00746, EC 1.1.1.2). Catalysed by alcohol/geraniol dehydrogenase (NADP+): AHTJS_00245.
  Acetaldehyde <=> Acetate. Acetaldehyde + NADP+ + H2O <=> Acetate + NADPH + H+ (R00711, EC 1.2.1.-). Catalysed by aldehyde dehydrogenase: AHTJS_11735.
  Ethanol <=> Acetaldehyde. Ethanol + NAD+ <=> Acetaldehyde + NADH + H+ (R00754, EC 1.1.1.1). Catalysed by alcohol dehydrogenase: AHTJS_07150, AHTJS_03930; S-(hydroxymethyl)glutathione dehydrogenase / alcohol dehydrogenase: AHTJS_13725; alcohol dehydrogenase: AHTJS_11725.
  (R)-S-Lactoylglutathione => (R)-Lactate. (R)-S-Lactoylglutathione + H2O <=> Glutathione + (R)-Lactate (R01736, EC 3.1.2.6). Catalysed by hydroxyacylglutathione hydrolase: AHTJS_10075, AHTJS_14565.
  Methylglyoxal => (R)-Lactate. (R)-Lactate <=> Methylglyoxal + H2O (R09796, EC 4.2.1.130). Catalysed by D-lactate dehydratase / protein deglycase: AHTJS_08160.
  (R)-S-Lactoylglutathione <=> Methylglyoxal. (R)-S-Lactoylglutathione <=> Glutathione + Methylglyoxal (R02530, EC 4.4.1.5). Catalysed by lactoylglutathione lyase: AHTJS_05605.

## Other genes on the map
  AHTJS_05350: bifunctional glyoxylate/hydroxypyruvate reductase B [K00090; EC 1.1.1.79, 1.1.1.81, 1.1.1.215]

## Modules complete in this genome
  Phosphate acetyltransferase-acetate kinase pathway, acetyl-CoA => acetate (M00579)
  CAM (Crassulacean acid metabolism), dark (M00168)
  Pyruvate oxidation, pyruvate => acetyl-CoA (M00307)
